# Protein modification > glycosylation > N-linked glycosylation > oligosaccharyl transferase (OST) complex > component HAP6

Organism: Cardamine hirsuta
Source: MapMan bin assignment (PLAZA 5.0)

Genes assigned to this bin (1):
- CARHR227730

Identifier: 18.1.1.5.6
Parent bin: Protein modification > glycosylation > N-linked glycosylation > oligosaccharyl transferase (OST) complex
